DTDP-L-rhamnose biosynthesis in Desulfuromusa kysingii

Class: Carbohydrate biosynthesis. Proteins placed by automatic annotation (unreviewed entries).

Member: dTDP-4-dehydrorhamnose 3,5-epimerase (EC 5.1.3.13). Genes: SAMN05660420_02091 (A0A1H4BA09)
  dTDP-4-dehydro-6-deoxy-alpha-D-glucose = dTDP-4-dehydro-beta-L-rhamnose [RHEA:16969]
